Protein pupylation in Frankia canadensis

Class: Protein modification. Proteins placed by automatic annotation (unreviewed entries).

Other members. Genes: pafA (FRACA_2680008, A0A2I2KSN0)
